Gluconeogenesis in Hwangdonia SCSIO 19198

Genome GCF_032814565.1 (Bacteroidota); 2 of 6 orthologous groups present.

- PckA, Phosphoenolpyruvate carboxykinase, ATP-dependent (COG1866; EC 4.1.1.49): RNZ46_RS00160 (WP_316983377.1, 543 aa), RNZ46_RS07810 (WP_316984820.1, 538 aa)
  oxaloacetate + ATP = phosphoenolpyruvate + ADP + CO2
- Fbp, Fructose-1,6-bisphosphatase (COG0158; EC 3.1.3.11): RNZ46_RS08155 (WP_316984889.1, 335 aa)
  beta-D-fructose 1,6-bisphosphate + H2O = beta-D-fructose 6-phosphate + phosphate
Not found in this genome: PpsA (COG0574), PckG (COG1274), FbpC (COG3855), SuhB (COG0483)
